DTTP biosynthesis in Vagococcus elongatus

Class: Pyrimidine metabolism. Proteins placed by automatic annotation (unreviewed entries).

Member: thymidylate synthase (EC 2.1.1.45). Genes: thyA (CBF29_00510, A0A430B5E7)
  dUMP + (6R)-5,10-methylene-5,6,7,8-tetrahydrofolate = 7,8-dihydrofolate + dTMP [RHEA:12104]
